# Egfr (part 1 of 2)
Organism: Mus musculus (translated from human by orthology)
Identifier: Q01279
Protein name: Epidermal growth factor receptor

Regulation collected from pathway and interaction resources:
- Src (Proto-oncogene tyrosine-protein kinase Src) activates Egfr [BEL-Large-Corpus, BioGRID, CancerCellMap, Cui2007, HINT, HPRD, HPRD-phos, InnateDB, IntAct, KEGG, Kinexus, Li2012, Lit-BM-17, NCI-PID, NetPath, NetworKIN, PhosphoPoint, PhosphoSite, REACH, RLIMS-P, Reactome, SIGNOR, SPIKE, Sparser, Wang, iPTMnet, phosphoELM; PMID 10971656, 8845374, 10075741, 17284441, 20624308, 20935677, 21278788, 22227249, 22973453, 24658140, 25402006, 28065597, 7527393, 7797556, 11983694, 15951569, 16729043, 16799092, 17016520, 17389395, 18669648, 14963038, 31980649, 35512704, 15302935, 15618223, 15657067, 17081983, 17570479, 18083107, 10358079, 10777553, 17158602, 20333651, 21268077, 21573184, 23175185, 24189400, 19625610, 11756413, 11960379, 12063263, 12101233, 12397069, 12842895, 14512423, 14523024, 14530278, 14764607, 15282306, 15476828, 15548697, 15592458, 15615697, 15660394, 15708852, 15899872, 16037379, 16461772, 16505275, 16543144, 16843263, 16849545, 16862179, 16936701, 16943190, 17237269, 17523611, 17551925, 17561374, 17575160, 17646646, 17653080, 18180459, 18234969, 18271526, 18451158, 18460189, 18687633, 18707149, 19154417, 19305428, 19336574, 19690143, 19704002, 19836242, 19935697, 20071362, 20190765, 20215522, 20371672, 20407013, 20421302, 20562096, 20628053, 20926745, 21080693, 21399647, 21787862, 23246962, 23376850, 23636329, 24349301, 24797263, 24919575, 25159151, 25347738, 2543678, 25537504, 25573954, 25884760, 25958313, 26150526, 26290602, 26494466, 26936397, 27716204, 2803273, 28102297, 28759036, 31952541, 31978707, 33657368, 33706413, 33883672, 34088769, 34367939, 9777370, 11160627, 11250711, 11311660, 12648464, 12878163, 12915106, 14630916, 14750954, 15212693, 16167350, 16505146, 17043637, 17206861, 17897439, 17971399, 18295415, 18698032, 18957516, 19151764, 19254952, 19258037, 19275932, 19560222, 19840943, 20461251, 20802523, 20959142, 21822308, 21896743, 22148072, 22426783, 22430206, 22819701, 22927910, 22957061, 23066441, 23119029, 23119185, 23213056, 23349873, 23449029, 23642861, 23702846, 23873690, 23942551, 24335899, 25077442, 25301722, 25303742, 25356505, 25366117, 25505586, 25644759, 25748412, 25841779, 25955608, 26041671, 26079101, 26325669, 26551075, 26571308, 26648121, 26771606, 26849234, 27216189, 27495374, 27564112, 27713116, 28107185, 28178691, 28943431, 29036202, 29124875, 29285309, 29321659, 29641465, 29867020, 29885323, 29921831, 29933569, 30120256, 30926678, 31381610, 31428570, 31830556, 31920979, 31981897, 32545574, 32923966, 33374806, 34193161, 34407787, 34991250, 7488034, 9069259, 9990038, 16713569, 18789131, 19377510]
- Egfr (Epidermal growth factor receptor) activates Egfr [BioGRID, CancerCellMap, DIP, HINT, HPRD, HPRD-phos, IntAct, Kinexus, Lit-BM-17, NetPath, PhosphoSite, SIGNOR, SPIKE, dbPTM, iPTMnet, phosphoELM; PMID 10347170, 1429858, 16777603, 19560417, 21775422, 22232519, 2732223, 2915986, 33325513, 6321473, 8057149, 9092812, 9538006, 2543678, 17148612, 18042729, 18427122, 20007378, 21482778, 23273428, 23636329, 11087732, 12297049, 12297050, 12620237, 12795333, 18046415, 18227510, 18275813, 19563760, 20029029, 20033049, 20346655, 20456371, 20837704, 20946980, 21278786, 21480528, 22579287, 22888144, 23374349, 23595626, 23794705, 24019492, 24077285, 24135280, 24353160, 25315821, 25453753, 25468994, 26124280, 26280531, 26903218, 27251290, 27626175, 27658254, 28291355, 28407693, 28456628, 28988771, 29568384, 31092401, 31749909, 32243152, 32931277, 33335671, 33632773, 34668706, 34846302, 35140400, 35378251, 35422503, 35486541, 35534503, 35838760, 36384036, 36423823, 36518696, 36781849, 36948698, 37197473, 38378740, 38396251, 38523074, 38770784, 7527393, 8665853, 8816440, 8870675, 9815748, 10635327, 11983694, 16729043, 16799092, 17016520, 17389395, 17426253, 18669648, 18691976, 18707149, 19651622, 20068231, 8845374, 9363897, 11114724, 11279102, 12009895, 12397069, 16274239, 8940083, 19650109, 20359299, 23436906, 31980649, 35512704, 38572507, 15302935, 15618223, 15901825, 17081983, 7680558, 14576349, 18271526, 19225046, 23956138, 23972990, 24797263, 10075741, 10233167, 10358079, 10362357, 10508618, 10558875, 10618391, 10938113, 11116146, 11533253, 11602604, 11843178, 12070153, 12534934, 12556561, 12577067, 12878187, 17991782, 1850098, 18602463, 18662999, 19509291, 19531499, 19625610, 19825976, 20032199, 7532293, 7673163, 7761838, 7805859, 9079622, 9544989, 9837959, 9843575, 10653583, 11723127, 12429640, 14560030, 1537335, 18413800, 19088432, 25232008, 31197039, 33952697, 34650910, 9020117, 16122376, 12648464, 3494473, 12873986, 15951569, 18083107, 19534553]
- Egf (Pro-epidermal growth factor) activates Egfr [AlzPathway, BEL-Large-Corpus, BioGRID, CancerCellMap, CellCall, CellChatDB, CellPhoneDB, CellTalkDB, Cui2007, DIP, DLRP, EMBRACE, Fantom5, Guide2Pharma, HINT, HPMR, HPRD, ICELLNET, IntAct, KEGG, KEGG-MEDICUS, Kirouac2010, Lit-BM-17, NetPath, REACH, Ramilowski2015, SIGNOR, SPIKE, STRING, SignaLink3, Sparser, Wang, cellsignal.com, connectomeDB2020, iTALK, scConnect; PMID 18270696, 10788520, 12093292, 12297050, 12620237, 15620700, 16274239, 6289330, 26280537, 3494473, 10085134, 10970856, 11684674, 17697999, 18427122, 21822280, 8663535, 15837620, 15950906, 20837704, 21439278, 23597562, 25453753, 2790960, 28988771, 34846302, 35232398, 36781849, 8413296, 8420971, 9725626, 8639530, 25241761, 30083275, 9135143, 18271526, 19531499, 25080504, 11116185, 11728421, 12771140, 14568001, 15453638, 15708576, 15958209, 16729043, 16843263, 17081983, 17563729, 17575160, 17971399, 18253097, 18320059, 18762250, 19129184, 19135477, 19166869, 19168569, 19531623, 19766894, 19895983, 20813200, 20953304, 21107857, 21303971, 21311755, 21532939, 21649524, 21722395, 21858221, 22216880, 22231447, 22260327, 22388103, 22439932, 22703031, 22745586, 23027125, 23185569, 23262208, 23349873, 23527104, 23613900, 23912460, 23950932, 23951353, 24096486, 24244711, 24273605, 24582885, 24709886, 24967966, 25003232, 25158675, 25174397, 25301722, 25321192, 25860930, 26006730, 26079946, 26246598, 26456120, 26489763, 26568478, 26821125, 26921391, 26942872, 27387652, 27462018, 27463710, 27495374, 27564112, 28129778, 29617357, 30120256, 30197274, 30644388, 31178865, 31952541, 32217102, 32540611, 33096942, 33202923, 33788613, 34025398, 34748042, 34991250, 12648462, 17145710, 20458382, 10209155, 21071413, 23331499]
- Cbl (E3 ubiquitin-protein ligase CBL) activates (majority of sources) or inhibits Egfr [ACSN, BioGRID, CancerCellMap, Cui2007, HINT, HPRD, IntAct, LMPID, Lit-BM-17, NetPath, REACH, RLIMS-P, SIGNOR, SPIKE, SignaLink3, Wang; PMID 10514377, 17635922, 11239464, 12604776, 15383614, 15465819, 15735736, 16105874, 16923119, 16969069, 17545148, 17995934, 18255265, 18316398, 18319245, 19531499, 19578043, 19947936, 20562913, 21772844, 22394513, 22591401, 23158001, 23457600, 23897813, 25521828, 26177020, 27903975, 28198003, 28541302, 29629558, 31182136, 32714745, 32904620, 33323455, 34609770, 9121472, 8662998, 10428778, 10635327, 15657067, 15677445, 15962011, 16729043, 18273061, 20308550, 20877636, 22266821, 23799367, 27059931, 28791635, 31120930, 32114396, 33617900, 33627783, 36948698, 7478580, 7592693, 7657591, 10092522, 10799548, 11994282, 8798643, 9890970, 15737992, 10086340, 11370743, 11408594, 12061819, 12593795, 12734385, 12803489, 14505571, 14627991, 15107835, 15117950, 15159412, 15210722, 15282549, 15668240, 16246327, 16849543, 17182860, 17242169, 17486068, 17880946, 17971399, 18271526, 18508924, 19155296, 19225046, 19713535, 19836242, 20124286, 20940296, 22203672, 22833562, 22976291, 23153581, 23175185, 23418353, 23774213, 24714105, 24797263, 25140053, 25872741, 26055326, 7782294, 9130710, 9756944, 22239438, 23027125, 20332299, 16713569, 21071413, 23331499]
- Grb2 (Growth factor receptor-bound protein 2) activates Egfr [Cui2007, DIP, DOMINO, ELM, HINT, HPRD, InnateDB, IntAct, LMPID, Lit-BM-17, NetPath, REACH, SIGNOR, SPIKE, Wang; PMID 1322798, 12577067, 16273093, 16729043, 7518560, 10229072, 11896612, 14679214, 15657067, 15782189, 15782196, 16799092, 19531499, 20473329, 21278786, 21278788, 21706016, 22973453, 23178716, 23799367, 24658140, 25402006, 27059931, 31585087, 31985874, 34591642, 36948698, 7510700, 7527043, 7650032, 8647858, 8662998, 8665853, 8887653, 8940013, 9020117, 11726515, 8810325, 31980649, 8491186, 10026169, 10085134, 10595738, 11370743, 11408594, 11960376, 17242169, 17971399, 18271526, 19289468, 19836242, 20124286, 21596750, 23956138, 24189400, 24797263, 7506413, 7592693, 8810340, 9050991, 9416834, 9886492, 17991782, 19509291, 9544989, 22761867, 11084343, 12648464, 16713569]
- Erbb2 (Receptor tyrosine-protein kinase erbB-2) activates Egfr [BioGRID, Cui2007, HINT, HPRD, HPRD-phos, IntAct, KEGG, Lit-BM-17, NetPath, PhosphoSite, REACH, SIGNOR, SPIKE, Sparser, Wang, iPTMnet, phosphoELM; PMID 16207817, 21044682, 10572067, 11526509, 15657067, 16516204, 16843263, 17148612, 20471394, 21203579, 21278786, 23866081, 24189400, 25315821, 30898150, 36781849, 9461599, 10635327, 16799092, 17016520, 17389395, 18669648, 18691976, 9363897, 11500516, 11500850, 12354693, 1706616, 17426253, 19650109, 23436906, 24557338, 25241761, 11408594, 17307140, 17486068, 18803307, 19060928, 20211985, 10233167, 18687633, 23027125, 8816440, 12648464, 16713569]
- Abl1 (Tyrosine-protein kinase ABL1) activates Egfr [BEL-Large-Corpus, BioGRID, DOMINO, HINT, HPRD, IntAct, Kinexus, Li2012, Lit-BM-17, PhosphoPoint, PhosphoSite, REACH, RLIMS-P, SIGNOR, SPIKE, Sparser, Wang, iPTMnet, phosphoELM; PMID 7678409, 16273093, 24658140, 25402006, 31980649, 15618223, 15901825, 10069801, 12631709, 1314835, 14760089, 15192046, 15329413, 18668345, 19915609, 2022651, 2022652, 24430869, 25073158, 25173817, 26079946, 28724430, 29880877, 32019812, 3263271, 33574089, 33707748, 33889303, 33947961, 34107301, 34290403, 34385595, 34469737, 34539858, 7506413, 7741752, 8408058, 8490966, 8910327, 9733788, 16943190, 28338646, 12648464, 20841568]
- Prkce (Protein kinase C epsilon type) inhibits Egfr [ACSN, HINT, HPRD, Lit-BM-17, PhosphoSite, REACH, Sparser, phosphoELM; PMID 11313945, 11447289, 11940581, 12040186, 12845332, 14585353, 15567848, 16488589, 17496910, 19568798, 19615955, 21386996, 6321473, 8321321, 24658140, 25402006, 10816576, 11185568, 12359306, 1556153, 16793002, 17942932, 18042729, 1860884, 20692258, 21749319, 23205726, 2984676, 2987962, 3379075, 6090944, 23830194, 27016036]
- Prkca inhibits Egfr [ACSN, BEL-Large-Corpus, CancerCellMap, HINT, HPRD, IntAct, Kinexus, Lit-BM-17, NetPath, PhosphoPoint, PhosphoSite, REACH, SIGNOR, SPIKE, Sparser, Wang, iPTMnet, phosphoELM; PMID 11313945, 11447289, 11940581, 12040186, 12845332, 14585353, 15567848, 16488589, 17496910, 19568798, 19615955, 21386996, 6321473, 8321321, 12878187, 24658140, 25402006, 8375396, 31980649, 15302935, 1860884, 2984676, 2987962, 3379075, 6090944, 7805884, 85012702, 10816576, 15212693, 18759932, 20888375, 22797061]
- Prkcd (Protein kinase C delta type) inhibits Egfr [ACSN, HPRD, HPRD-phos, NetPath, PhosphoPoint, PhosphoSite, REACH, SIGNOR, iPTMnet, phosphoELM; PMID 11313945, 11447289, 11940581, 12040186, 12845332, 14585353, 15567848, 16488589, 17496910, 19568798, 19615955, 21386996, 6321473, 8321321, 2984676, 2987962, 15302935, 1860884, 3379075, 6090944, 85012702, 17956904, 34155348]
- Plcg1 (1-phosphatidylinositol 4,5-bisphosphate phosphodiesterase gamma-1) activates Egfr [BioGRID, Cui2007, DOMINO, HINT, HPRD, IntAct, Lit-BM-17, NetPath, SPIKE, Wang; PMID 9207933, 16273093, 14568990, 22973453, 7693694, 9020117, 12601080, 15144186, 1689310, 7682059, 8657103, 8885868, 7993895, 11983899, 12061819, 12803489, 24797263, 9756944, 7805859, 12648464, 16713569]
- Ptpn11 (Tyrosine-protein phosphatase non-receptor type 11) inhibits Egfr [BioGRID, CancerCellMap, DEPOD, DOMINO, HINT, HPRD, InnateDB, IntAct, Kinexus, Lit-BM-17, NCI-PID, NetPath, SIGNOR, SPIKE, Wang; PMID 7588774, 7673163, 8197172, 12582165, 14560030, 16273093, 16729043, 20473329, 22973453, 28065597, 8959326, 11223155, 12270932, 35512704, 15618223, 9756944, 12577067, 10411909, 9642214]
- Tgfa (Protransforming growth factor alpha) activates Egfr [CellCall, CellChatDB, CellPhoneDB, CellTalkDB, DLRP, EMBRACE, Fantom5, Guide2Pharma, HINT, HPMR, HPRD, ICELLNET, IntAct, KEGG, KEGG-MEDICUS, Kirouac2010, Lit-BM-17, Ramilowski2015, SIGNOR, SPIKE, STRING, SignaLink3, Sparser, Wang, cellsignal.com, connectomeDB2020, iTALK, scConnect; PMID 12297049, 3018723, 24658140, 25402006, 34846302, 27635238, 28988771, 31980649, 123, 10775655, 8663070, 21722395, 23155381, 34991250, 16585207, 12648464, 17145710, 10209155, 23331499]
- Camk2a (Calcium/calmodulin-dependent protein kinase type II subunit alpha) activates (majority of sources) or inhibits Egfr [HPRD, HPRD-phos, Kinexus, PhosphoPoint, PhosphoSite, SIGNOR, SPIKE, Wang, iPTMnet, phosphoELM; PMID 10347170, 16799092, 17389395, 18669648, 18691976, 20068231, 20166139, 1309762, 15302935, 15901825, 17081983, 1956339, 3138233, 7505275, 7805884, 92065884, 8226933]
- Ptpn1 (Tyrosine-protein phosphatase non-receptor type 1) inhibits Egfr [BioGRID, DEPOD, DOMINO, HINT, HPRD, InnateDB, IntAct, Lit-BM-17, NCI-PID, NetPath, SIGNOR, SPIKE, Wang; PMID 10889023, 8621392, 9050838, 12424235, 21123182, 7540771, 9355745, 15982634, 24658140, 25402006, 7693694, 11506178, 12573287, 25796184, 31980649, 11900546, 18253097]
- Errfi1 (ERBB receptor feedback inhibitor 1) inhibits Egfr [BioGRID, CancerCellMap, DIP, HINT, HPRD, InnateDB, IntAct, Lit-BM-17, NetPath, SIGNOR, Wang; PMID 18046415, 11843178, 18776048, 23273428, 19815557, 20946980, 24189400, 26280531, 34591642, 35512704, 18271526, 19531499, 23956138, 24797263, 11003669, 20421427]
- Hbegf (Proheparin-binding EGF-like growth factor) activates Egfr [BioGRID, CellCall, CellChatDB, CellPhoneDB, CellTalkDB, Cui2007, DLRP, EMBRACE, Fantom5, Guide2Pharma, HPMR, HPRD, ICELLNET, IntAct, KEGG, REACH, Ramilowski2015, SIGNOR, STRING, SignaLink3, Sparser, Wang, cellsignal.com, connectomeDB2020, iTALK, scConnect; PMID 12725245, 12097488, 12621152, 28988771, 9135143, 19373441, 19531065, 22529914, 23888518, 27642633, 28943431, 29274275, 30071291, 14967450, 10209155, 23331499]
- Prkcb (Protein kinase C beta type) inhibits Egfr [ACSN, HPRD, Kinexus, NetworKIN, PhosphoSite, phosphoELM; PMID 11313945, 11447289, 11940581, 12040186, 12845332, 14585353, 15567848, 16488589, 17496910, 19568798, 19615955, 21386996, 6321473, 8321321, 17570479, 7805884]
- Prkcz (Protein kinase C zeta type) inhibits Egfr [ACSN, HINT, Lit-BM-17; PMID 11313945, 11447289, 11940581, 12040186, 12845332, 14585353, 15567848, 16488589, 17496910, 19568798, 19615955, 21386996, 6321473, 8321321, 24658140, 25402006]
- Cav1 (Caveolin-1) activates or inhibits Egfr [BioGRID, CancerCellMap, HINT, HPRD, InnateDB, IntAct, Lit-BM-17, NetPath, SPIKE, Wang; PMID 10781609, 12388423, 16407214, 19446582, 15273741, 15657067, 16799092, 22411794, 24658140, 25402006, 9374534, 31980649, 19625610, 17145710, 18789131]
- Mapk3 (Mitogen-activated protein kinase 3) inhibits (majority of sources) or activates Egfr [HPRD, Kinexus, NetworKIN, PhosphoSite, SIGNOR, Wang, iPTMnet, phosphoELM; PMID 15302935, 15901825, 1651323, 17081983, 17192257, 17570479, 1939237, 2115882, 2543683, 3138233, 91332050, 16785992, 27531070, 34086370, 1651322]
- Jak2 (Tyrosine-protein kinase JAK2) activates Egfr [DOMINO, HINT, HPRD, HPRD-phos, InnateDB, Lit-BM-17, PhosphoPoint, PhosphoSite, REACH, SIGNOR, SPIKE, Sparser, Wang, iPTMnet, phosphoELM; PMID 16273093, 15284024, 23838182, 10635327, 16799092, 17016520, 17389395, 18669648, 18691976, 9363897, 15302935, 17081983, 10358079, 10459005]
- Prkcg (Protein kinase C gamma type) inhibits Egfr [ACSN, HPRD, PhosphoSite, phosphoELM; PMID 11313945, 11447289, 11940581, 12040186, 12845332, 14585353, 15567848, 16488589, 17496910, 19568798, 19615955, 21386996, 6321473, 8321321]
- Prkd1 (Serine/threonine-protein kinase D1) activates Egfr [CancerCellMap, HPRD, PhosphoPoint, REACH, SPIKE, Wang, dbPTM, iPTMnet; PMID 10523301, 2984676, 2987962, 26465157, 15302935, 16083266, 17081983, 17192257, 18220336, 18669648, 18691976, 19369195, 19413330, 3138233]
- Calm1 (Calmodulin-1) acts on Egfr [BioGRID, CellTalkDB, Fantom5, HINT, HPRD, InnateDB, IntAct, Lit-BM-17, REACH, SPIKE, iTALK; PMID 12359306, 14960328, 19527647, 21115073, 11853560, 16799092, 20029029, 24658140, 25402006, 12153558, 23220022, 17145710]
- Hsp90aa1 (Heat shock protein HSP 90-alpha) acts on Egfr [BioGRID, CellTalkDB, EMBRACE, Fantom5, HINT, IntAct, Lit-BM-17, Ramilowski2015, connectomeDB2020, iTALK, talklr; PMID 16024644, 18199556, 12471035, 20029029, 24658140, 25402006, 31980649, 35512704, 12006493, 16849543, 23956138, 24189400]
- Mapk1 (Mitogen-activated protein kinase 1) inhibits (majority of sources) or activates Egfr [CancerCellMap, Cui2007, HPRD, Kinexus, NetPath, PhosphoPoint, PhosphoSite, SIGNOR, SPIKE, Wang, iPTMnet, phosphoELM; PMID 12556561, 15302935, 15901825, 1651323, 17081983, 17192257, 1939237, 2115882, 2543683, 3138233, 91332050, 1651322]
- Areg (Amphiregulin) activates Egfr [CellCall, CellChatDB, CellPhoneDB, CellTalkDB, DLRP, EMBRACE, Fantom5, Guide2Pharma, HPMR, HPRD, ICELLNET, KEGG, KEGG-MEDICUS, Kirouac2010, REACH, Ramilowski2015, SIGNOR, SPIKE, SignaLink3, Sparser, Wang, cellsignal.com, connectomeDB2020, iTALK, scConnect; PMID 10085134, 2466334, 101, 18951974, 22260327, 23762360, 10209155, 20513444, 16713569, 21071413, 23331499]
- Cblb (E3 ubiquitin-protein ligase CBL-B) inhibits (majority of sources) or activates Egfr [ACSN, CA1, CancerCellMap, Cui2007, HINT, HPRD, NetPath, SIGNOR, SPIKE, Wang; PMID 10514377, 17635922, 11375397, 10086340, 10542134, 10635327, 15657067, 20308550, 12577067, 19531499, 17145710]
- Cdk1 (Cyclin-dependent kinase 1) inhibits Egfr [HINT, HPRD, IntAct, Kinexus, Lit-BM-17, PhosphoSite, REACH, SIGNOR, SPIKE, iPTMnet, phosphoELM; PMID 15657067, 24658140, 25402006, 31980649, 15302935, 15901825, 8360196, 18271526, 23956138, 28150246, 17145710]
- Ctnnd1 (Catenin delta-1) activates Egfr [HINT, HPRD, IntAct, Lit-BM-17, SIGNOR, SPIKE, Wang; PMID 15657067, 24658140, 25402006, 9535896, 14996911, 31980649, 24189400, 24797263, 27316454, 17145710]
- Lyn (Tyrosine-protein kinase Lyn) activates Egfr [HINT, HPRD, InnateDB, IntAct, Lit-BM-17, NCI-PID, REACH, SIGNOR, SPIKE, Sparser, Wang; PMID 16799092, 22973453, 23764002, 23866081, 24658140, 25402006, 31980649, 11160627, 22430206, 17145710]
- Mapk14 (Mitogen-activated protein kinase 14) inhibits Egfr [ACSN, BEL-Large-Corpus, HPRD, Lit-BM-17, PhosphoSite, REACH, SIGNOR, SPIKE, iPTMnet, phosphoELM; PMID 11274345, 12738796, 15187187, 18039929, 23397142, 7535770, 17139251, 34714516, 16932740, 19138820]
- Ptk2 (Focal adhesion kinase 1) acts on Egfr [HINT, HPRD, IntAct, Lit-BM-17, NetPath, REACH, SPIKE; PMID 11359909, 15657067, 20473329, 24658140, 25402006, 10806474, 31980649, 19625610, 21829547, 16713569]
- Btc (Probetacellulin) activates Egfr [CellCall, CellChatDB, CellPhoneDB, CellTalkDB, DLRP, Fantom5, Guide2Pharma, HPMR, HPRD, ICELLNET, KEGG, Kirouac2010, REACH, Ramilowski2015, SIGNOR, SignaLink3, Sparser, Wang, cellsignal.com, connectomeDB2020, iTALK, scConnect; PMID 8144591, 9528863, 953, 15163624, 24440602, 10209155, 14967450, 23382875, 23331499]
- Cdh1 activates Egfr [BioGRID, CellTalkDB, Cellinker, Fantom5, HINT, HPRD, InnateDB, IntAct, Lit-BM-17, Ramilowski2015, STRING, Wang, connectomeDB2020, iTALK; PMID 10969083, 14681060, 17548604, 24658140, 25402006, 25241761, 31980649, 24189400, 25468996]
- Csk (Tyrosine-protein kinase CSK) acts on Egfr [ACSN, DOMINO, HINT, IntAct, Lit-BM-17, NetPath, PhosphoPoint, REACH, RLIMS-P, SPIKE; PMID 18829532, 9819392, 16729043, 24658140, 25402006, 31980649, 24797263, 12771140, 19166869]
- Camk2g (Calcium/calmodulin-dependent protein kinase type II subunit gamma) inhibits Egfr [HPRD, PhosphoPoint, PhosphoSite, SIGNOR, iPTMnet, phosphoELM; PMID 10347170, 1309762, 15302935, 16799092, 3138233, 7505275, 7805884, 92065884]
- Erbb4 (Receptor tyrosine-protein kinase erbB-4) acts on Egfr [HINT, HPRD, IntAct, Lit-BM-17, NetworKIN, SPIKE; PMID 10572067, 25140053, 25315821, 35512704, 17570479, 23153581, 12648464, 17145710]
- Ereg (Proepiregulin) activates Egfr [BioGRID, CellCall, CellChatDB, CellPhoneDB, CellTalkDB, DLRP, Fantom5, Guide2Pharma, HINT, HPMR, HPRD, ICELLNET, IntAct, KEGG, KEGG-MEDICUS, Ramilowski2015, SIGNOR, STRING, Wang, cellsignal.com, connectomeDB2020, iTALK, scConnect; PMID 8626392, 9419975, 36202915, 28988771, 35140400, 36781849, 942, 20513444]
- Met acts on Egfr [BioGRID, Cellinker, HINT, HPRD, IntAct; PMID 21918175, 24362532, 28004613, 28536399, 20624308, 23866081, 26551075, 10722725]
- Ptpn6 (Tyrosine-protein phosphatase non-receptor type 6) inhibits (majority of sources) or activates Egfr [CancerCellMap, Cellinker, DEPOD, HINT, HPRD, HPRD-phos, NetPath, SIGNOR, SPIKE, Wang; PMID 7518460, 7673163, 9733788, 9038217, 22973453, 25187647, 28065597, 9287352]
- Fos (Protein c-Fos) acts on Egfr [ACSN, BioGRID; PMID 11274345, 12738796, 16393692, 17439715, 18039929, 8545107, 31444232]
- Plcg2 (1-phosphatidylinositol 4,5-bisphosphate phosphodiesterase gamma-2) activates Egfr [DOMINO, HINT, IntAct, Lit-BM-17, SPIKE, Wang; PMID 16273093, 22973453, 24658140, 25402006, 25241761, 31980649, 35512704]
- Rasa1 activates Egfr [CancerCellMap, DOMINO, HINT, HPRD, Lit-BM-17, NetPath, SIGNOR, SPIKE, Wang; PMID 1633149, 1850098, 16273093, 1385407, 2176151, 22973453, 8647858]
- Vav2 (Guanine nucleotide exchange factor VAV2) activates Egfr [HINT, HPRD, NetPath, SIGNOR, SPIKE, Wang; PMID 12454019, 19531499, 22973453, 10618391, 10938113, 11516622, 12577067]
- Ap2m1 (AP-2 complex subunit mu) inhibits Egfr [IntAct, Lit-BM-17, SIGNOR; PMID 20029029, 31980649, 23956138, 24189400, 24797263, 19351721]
- Blk (Tyrosine-protein kinase Blk) activates Egfr [DOMINO, HINT, IntAct, Lit-BM-17, NCI-PID, PhosphoPoint, SPIKE, Wang; PMID 16273093, 22973453, 24658140, 25402006, 31980649, 11160627]
- Frk (Tyrosine-protein kinase FRK) inhibits Egfr [HINT, Lit-BM-17, REACH, RLIMS-P, SIGNOR, Sparser; PMID 24658140, 25402006, 25594057, 29348886, 33233470, 23318459]
- Jup (Junction plakoglobin) activates Egfr [HINT, IntAct, Lit-BM-17, Wang; PMID 14517306, 24658140, 25402006, 9535896, 31980649, 24797263]
- Pdcd6ip (Programmed cell death 6-interacting protein) inhibits Egfr [HINT, HPRD, IntAct, Lit-BM-17, SPIKE, Wang; PMID 15557335, 24658140, 25402006, 31980649, 12771190, 15456872]
- Ptk6 (Protein-tyrosine kinase 6) acts on Egfr [BioGRID, CancerCellMap, DOMINO, HINT, HPRD, Lit-BM-17, NetPath, PhosphoPoint, REACH, RLIMS-P, SPIKE, Sparser, Wang, iPTMnet; PMID 8940083, 11114724, 16273093, 22973453, 22231447, 30926642]
- Ptpn12 (Tyrosine-protein phosphatase non-receptor type 12) acts on Egfr [HINT, IntAct, Lit-BM-17, Reactome; PMID 20029029, 21376233, 24658140, 25402006, 28065597, 31980649]
- Ptpn2 (Tyrosine-protein phosphatase non-receptor type 2) inhibits Egfr [BioGRID, DEPOD, HPRD, NCI-PID, SIGNOR, Wang; PMID 11514572, 10488121, 11479308, 9488479, 15588985, 15592458]
- Yes1 (Tyrosine-protein kinase Yes) activates Egfr [HINT, NCI-PID, REACH, SPIKE, Wang; PMID 15657067, 22973453, 23866081, 11160627, 22430206, 17145710]
- Akt1 (RAC-alpha serine/threonine-protein kinase) acts on Egfr [HINT, IntAct, Lit-BM-17, NetPath, PhosphoSite, iPTMnet; PMID 24658140, 25402006, 31980649, 35512704, 18662999]
- Arrb2 (Beta-arrestin-2) acts on Egfr [HINT, IntAct, Lit-BM-17, REACH; PMID 24658140, 25402006, 31980649, 35512704, 19254952]
- Casp3 (Caspase-3) acts on Egfr [ACSN, InnateDB; PMID 16455648, 17613518, 19900451, 9390557, 11226410]
- Cblc (E3 ubiquitin-protein ligase CBL-C) inhibits Egfr [ACSN, CancerCellMap, HINT, HPRD, Lit-BM-17, NetPath, SIGNOR, SPIKE, Wang; PMID 10514377, 17635922, 10362357, 22888118, 12226085]
- Ctnna1 (Catenin alpha-1) activates Egfr [IntAct, Lit-BM-17, SPIKE, Wang; PMID 25241761, 35512704, 15657067, 24189400, 17145710]
- Hck (Tyrosine-protein kinase HCK) activates Egfr [HINT, IntAct, Lit-BM-17, NCI-PID, Wang; PMID 24658140, 25402006, 23397142, 31980649, 11160627]
- Hdac6 (Protein deacetylase HDAC6) activates Egfr [BioGRID, HINT, IntAct, Lit-BM-17, Wang; PMID 20133936, 20029029, 24658140, 25402006, 31980649]
- Mapk11 (Mitogen-activated protein kinase 11) inhibits Egfr [ACSN, HPRD, PhosphoSite, SIGNOR, iPTMnet, phosphoELM; PMID 11274345, 12738796, 15187187, 18039929, 16932740]
- Nrg1 acts on Egfr [BioGRID, CellTalkDB, Cellinker, HINT, Lit-BM-17; PMID 7730382, 32251632, 30813222, 24658140, 25402006]
- Ppp2ca (Serine/threonine-protein phosphatase 2A catalytic subunit alpha isoform) activates Egfr [ACSN, Wang; PMID 10995457, 16680151, 18039929, 18042541, 18588945]
- Pten (Phosphatidylinositol 3,4,5-trisphosphate 3-phosphatase and dual-specificity protein phosphatase PTEN) inhibits Egfr [ACSN, Wang; PMID 10648629, 12040186, 15584861, 16288286, 17218262]
- Shc4 (SHC-transforming protein 4) acts on Egfr [HINT, IntAct, Lit-BM-17, REACH, RLIMS-P, Sparser; PMID 22973453, 24430869, 24658140, 25402006, 31980649]
- Tgfb1 (Transforming growth factor beta-1 proprotein) activates Egfr [CellTalkDB, REACH, Sparser, Wang; PMID 32103204, 19132220, 19365582, 20953304, 28943431]
- Abl2 acts on Egfr [DOMINO, HINT, IntAct, Lit-BM-17, PhosphoPoint, SPIKE; PMID 16273093, 24658140, 25402006, 31980649]
- Anxa1 (Annexin A1) acts on Egfr [CellTalkDB, Cellinker, EMBRACE, Fantom5, HINT, HPRD, IntAct, Lit-BM-17, REACH, Ramilowski2015, SPIKE, STRING, connectomeDB2020, iTALK; PMID 15581623, 20029029, 31980649, 24189400]
- Ar (Androgen receptor) activates Egfr [CancerCellMap, Cellinker, HPRD, KEGG, NetPath, Sparser; PMID 12534934, 15288768, 18358509, 31601007]
- Axl (Tyrosine-protein kinase receptor UFO) activates Egfr [Cellinker, HINT, Lit-BM-17, REACH, SIGNOR; PMID 23045285, 25873175, 27775700, 28049763]
- Dcn (Decorin) inhibits Egfr [BioGRID, CellTalkDB, Cellinker, EMBRACE, Fantom5, HINT, HPRD, ICELLNET, KEGG, Lit-BM-17, Ramilowski2015, STRING, Wang, connectomeDB2020, iTALK; PMID 12105206, 9988678, 12105207, 23350913]
- Eps15 activates or inhibits Egfr [HPRD, NetPath, SIGNOR, SPIKE, Wang; PMID 10953014, 9049247, 15383614, 17145710]
- Fgr (Tyrosine-protein kinase Fgr) activates Egfr [HINT, IntAct, Lit-BM-17, NCI-PID, Wang; PMID 24658140, 25402006, 31980649, 11160627]
- Ptk2b (Protein-tyrosine kinase 2-beta) activates Egfr [CA1, Cui2007, HPRD, InnateDB, SPIKE, Wang; PMID 11274221, 10777553, 14963038, 16713569]
- Ptprj activates Egfr [DEPOD, HINT, HPRD, Lit-BM-17, REACH, SIGNOR, SPIKE; PMID 19836242, 9115287, 19167335, 32201537]
- Ptprs (Receptor-type tyrosine-protein phosphatase S) inhibits Egfr [DEPOD, HPRD, REACH, SIGNOR; PMID 10435588, 15522239, 29915291, 12018405]
- S100a4 (Protein S100-A4) acts on Egfr [CellTalkDB, Cellinker, HINT, IntAct, Lit-BM-17; PMID 30083275, 24658140, 25402006, 31980649]
- Snx9 (Sorting nexin-9) activates Egfr [HINT, Lit-BM-17, SignaLink3; PMID 24658140, 25402006, 16316319, 23331499]
- Socs6 (Suppressor of cytokine signaling 6) acts on Egfr [HINT, Lit-BM-17, REACH; PMID 22973453, 24658140, 25402006, 28751715]
- Spry2 (Protein sprouty homolog 2) acts on Egfr [ACSN; PMID 11447289, 11997436, 15173823, 17496910]
- Usp8 (Ubiquitin carboxyl-terminal hydrolase 8) activates or inhibits Egfr [BioGRID, KEGG, SIGNOR, Wang; PMID 16120644, 25853104, 16520378, 20736164]
- Acp1 acts on Egfr [DEPOD; PMID 2787757, 7532092, 9784386]
- Ang (Angiogenin) acts on Egfr [CellTalkDB, ICELLNET, REACH, Sparser; PMID 30449278, 29606349, 19254952]
- Epgn (Epigen) activates Egfr [CellChatDB, CellPhoneDB, CellTalkDB, EMBRACE, Fantom5, Guide2Pharma, HINT, ICELLNET, IntAct, Ramilowski2015, SIGNOR, connectomeDB2020, iTALK, scConnect; PMID 27298358, 28988771, 20513444]
- Epha2 (Ephrin type-A receptor 2) acts on Egfr [Cellinker, HPRD, SPIKE; PMID 23045285, 15657067, 17145710]
- Itgb4 acts on Egfr [Cellinker, InnateDB, NetPath; PMID 23045285, 19940114, 11684709]
- Lrig1 (Leucine-rich repeats and immunoglobulin-like domains protein 1) inhibits Egfr [BioGRID, CellTalkDB, HINT, IntAct, SIGNOR, Wang; PMID 18542056, 15282549, 15345710]
- Map4k1 (Mitogen-activated protein kinase kinase kinase kinase 1) acts on Egfr [HINT, HPRD, Lit-BM-17, PhosphoPoint; PMID 24658140, 25402006, 9346925]
- Pak1 acts on Egfr [HINT, HPRD, Lit-BM-17, NetPath, PhosphoPoint; PMID 12522133, 24658140, 25402006]
- Ptpra (Receptor-type tyrosine-protein phosphatase alpha) acts on Egfr [IntAct, Kinexus; PMID 28065597, 31980649, 15618223]
- Socs5 (Suppressor of cytokine signaling 5) inhibits Egfr [BioGRID, HINT, HPRD, InnateDB, SIGNOR; PMID 15590694, 22973453, 15695332]
- Spink1 (Serine protease inhibitor Kazal-type 1) acts on Egfr [CellTalkDB, Cellinker, EMBRACE, Fantom5, ICELLNET, REACH, Ramilowski2015, STRING, connectomeDB2020, iTALK; PMID 21368222, 33916984, 30333494]
- Anxa2 (Annexin A2) acts on Egfr [Cellinker, REACH; PMID 26438086, 25321192]
- Aurka (Aurora kinase A) activates Egfr [IntAct, Lit-BM-17, REACH, RLIMS-P, SIGNOR, Sparser; PMID 23520446, 35512704]
- Bcl2 (Apoptosis regulator Bcl-2) acts on Egfr [ACSN; PMID 12040186, 8929532]
- Cdcp1 (CUB domain-containing protein 1) acts on Egfr [Cellinker, REACH; PMID 23045285, 27495374]
- Dusp3 (Dual specificity protein phosphatase 3) inhibits Egfr [DEPOD, SIGNOR; PMID 1281549, 21262974]
- Elf3 (ETS-related transcription factor Elf-3) acts on Egfr [CancerCellMap, HPRD, REACH; PMID 1651322, 1651323]
- Fn1 (Fibronectin) acts on Egfr [Lit-BM-17, REACH; PMID 20029029, 19948216]
- Grk2 (G protein-coupled receptor kinase 2) acts on Egfr [HPRD, NetPath, PhosphoPoint, SPIKE; PMID 15620700, 18463167]
- Gstp1 (Glutathione S-transferase P 1) activates Egfr [CellTalkDB, HINT, Wang; PMID 26429914, 19254954]
- Gstp2 (Glutathione S-transferase P 2) activates Egfr [CellTalkDB, HINT, Wang; PMID 26429914, 19254954]
- Hgf (Hepatocyte growth factor) activates Egfr [REACH, Sparser, Wang; PMID 23438512, 23794705]
- Icam1 (Intercellular adhesion molecule 1) activates Egfr [CellTalkDB, Cellinker, EMBRACE, Fantom5, HPRD, InnateDB, Ramilowski2015, SPIKE, Wang, iTALK; PMID 16799092, 17145710]
- Igf1r acts on Egfr [BioGRID, Cellinker; PMID 17047074, 15253384]
- Irs1 acts on Egfr [DOMINO, REACH, SPIKE; PMID 16273093, 18687633]
- Jak1 acts on Egfr [Cellinker, Cui2007, InnateDB; PMID 23045285, 15284024]
- Lrig2 (Leucine-rich repeats and immunoglobulin-like domains protein 2) acts on Egfr [CellTalkDB, REACH; PMID 25353163, 29358688]
- Nrg3 (Pro-neuregulin-3, membrane-bound isoform) activates Egfr [SignaLink3; PMID 23331499, 9772300]